Pathway: Vancomycin resistance - Nocardiopsis exhalans
KEGG pathway nex01502
Organism: Nocardiopsis exhalans (Prokaryotes > Bacteria > Actinomycetota > Nocardiopsis)
The steps and any description are KEGG's general ones. This genome's genes are matched to them by orthology.
Class: Human Diseases > Drug resistance: antimicrobial

Genes
* NE857_07090: D-alanine--D-alanine ligase [K01921; EC 6.3.2.4]
* NE857_17670: D-alanine--D-alanine ligase [K01921; EC 6.3.2.4]
* alr (NE857_29715): alanine racemase [K01775; EC 5.1.1.1]
* NE857_01950: UDP-N-acetylmuramoyl-tripeptide--D-alanyl-D-alanine ligase [K01929; EC 6.3.2.10]
* NE857_11485: UDP-N-acetylmuramoyl-tripeptide--D-alanyl-D-alanine ligase [K01929; EC 6.3.2.10]
* murF (NE857_32245): UDP-N-acetylmuramoyl-tripeptide--D-alanyl-D-alanine ligase [K01929; EC 6.3.2.10]
* mraY (NE857_11490): phospho-N-acetylmuramoyl-pentapeptide-transferase [K01000; EC 2.7.8.13]
* murG (NE857_11505): undecaprenyldiphospho-muramoylpentapeptide beta-N-acetylglucosaminyltransferase [K02563; EC 2.4.1.227]
* NE857_12615: UDP-N-acetylglucosamine--N-acetylmuramyl-(pentapeptide) pyrophosphoryl-undecaprenol N-acetylglucosamine transferase [K02563; EC 2.4.1.227]
* NE857_11115: M15 family metallopeptidase [K07260; EC 3.4.17.14]
* NE857_30090: D-alanyl-D-alanine carboxypeptidase family protein [K07260; EC 3.4.17.14]
